Organism: Rattus norvegicus (translated from human by orthology)
Modification: phosphorylation
Evidence: text mining, prediction, high-throughput screens or automatic expansion of pathway diagrams; not curated as such by hand; the effect may be indirect

Proteins and sites reported downstream:
Irs1: Ser302 [REACH; PMID 28099843]

Upstream protein: Ces2e
Protein name: Pyrethroid hydrolase Ces2e